Lateral root emergence

Organism: Rosa chinensis
Source: Plant Reactome R-RCH-9675304; GO: lateral root development (GO:0048527)

Inferred computationally, by protein orthology, from the curated rice pathway; names of forms and residue numbers follow that pathway's proteins.

Part of: Lateral root development

Steps:

Reaction 1: Expression of ARF3
Outputs: LOC112165764
Takes place in: nucleoplasm

Participating genes (1): LOC112165764